Ascorbate and aldarate metabolism - Alternaria dauci
KEGG pathway adac00053
Organism: Alternaria dauci (Eukaryotes > Fungi > Ascomycetes > Dothideomycetes)
Derived from the reference map by orthology, which does not show that the pathway is active here.
Class: Metabolism > Carbohydrate metabolism

Reactions
D-Glucuronate <=> L-Gulonate. L-Gulonate + NADP+ <=> D-Glucuronate + NADPH + H+ (R01481, EC 1.1.1.2). Catalysed by alcohol dehydrogenase (NADP+): ACET3X_005207 (96085529), ACET3X_006999 (96087321), ACET3X_007063 (96087385), ACET3X_009120 (96089442), ACET3X_009593 (96089915).
L-Gulonate <=> L-Gulono-1,4-lactone. L-Gulono-1,4-lactone + H2O <=> L-Gulonate (R02933, EC 3.1.1.17). Catalysed by gluconolactonase: ACET3X_003001 (96083323), ACET3X_003630 (96083952).
myo-Inositol => D-Glucuronate. myo-Inositol + Oxygen <=> D-Glucuronate + H2O (R01184, EC 1.13.99.1). Catalysed by inositol oxygenase: ACET3X_008900 (96089222).
D-Glucuronolactone <=> D-Glucarate. D-Glucuronolactone + NAD+ + 2 H2O <=> D-Glucarate + NADH + H+ (R02957, EC 1.2.1.3). Catalysed by aldehyde dehydrogenase (NAD+): ACET3X_002223 (96082545), ACET3X_003665 (96083987), ACET3X_005047 (96085369), ACET3X_008377 (96088699), ACET3X_008817 (96089139), ACET3X_009888 (96090210).
2,5-Dioxopentanoate <=> 2-Oxoglutarate. 2,5-Dioxopentanoate + NADP+ + H2O <=> 2-Oxoglutarate + NADPH + H+ (R00264, EC 1.2.1.3). Catalysed by aldehyde dehydrogenase (NAD+): ACET3X_002223, ACET3X_003665, ACET3X_005047, ACET3X_008377, ACET3X_008817, ACET3X_009888.
D-Arabinono-1,4-lactone => Dehydro-D-arabinono-1,4-lactone. D-Arabinono-1,4-lactone + Oxygen <=> Dehydro-D-arabinono-1,4-lactone + Hydrogen peroxide (R02715, EC 1.1.3.37). Catalysed by D-arabinono-1,4-lactone oxidase: ACET3X_001403 (96081725).
